Organism: Thauera humireducens. Proteins placed by automatic annotation (unreviewed entries).

Member: glycerol-3-phosphate dehydrogenase [NAD(P)(+)] (EC 1.1.1.94); glycerol-3-phosphate dehydrogenase (NAD(+)) (EC 1.1.1.8). Genes: gpsA (AC731_009890, A0A127K5K5)
  sn-glycerol 3-phosphate + NAD(+) = dihydroxyacetone phosphate + NADH + H(+) [RHEA:11092]
  sn-glycerol 3-phosphate + NADP(+) = dihydroxyacetone phosphate + NADPH + H(+) [RHEA:11096]

Pathway: glycerophospholipid metabolism (membrane lipid metabolism) in Thauera humireducens.
